Organism: Galdieria sulphuraria
Source: MapMan bin assignment (Mercator4 X4, Ensembl Plants 39)

BUB3 protein (2):
- Gasu_57510 (uncharacterized protein)
- Gasu_61000 (hypothetical protein)

MAD2 protein (1):
Gasu_15430

RAD9 protein (1):
Gasu_48160

MapMan bin: Cell cycle > mitosis and meiosis > sister chromatid separation > spindle assembly checkpoint machinery
Identifier: 13.3.5.5
Parent bin: Cell cycle > mitosis and meiosis > sister chromatid separation
Child terms with annotated genes: Cell cycle > mitosis and meiosis > sister chromatid separation > spindle assembly checkpoint machinery > BUB3 checkpoint protein (2); Cell cycle > mitosis and meiosis > sister chromatid separation > spindle assembly checkpoint machinery > MAD2 checkpoint protein (1); Cell cycle > mitosis and meiosis > sister chromatid separation > spindle assembly checkpoint machinery > RAD9 checkpoint protein (1)
